Organism: Solanum lycopersicum
Source: MapMan bin assignment (PLAZA 5.0)

Genes assigned to this bin (4):
LOC101246504, LOC101249746, LOC101256958, LOC101264256

MapMan bin: Chromatin organisation > DNA methylation > RNA-directed DNA methylation (RdDM) pathway > RNA polymerase-IV-positioning factor (SHH)
Identifier: 12.5.1.7
Parent bin: Chromatin organisation > DNA methylation > RNA-directed DNA methylation (RdDM) pathway
